A6HZ30
Organism: Rattus norvegicus (translated from human by orthology)
Evidence: text mining, prediction, high-throughput screens or automatic expansion of pathway diagrams; not curated as such by hand
Identifier: A6HZ30

Text-mined or predicted regulation:
1. Lrrk2 acts on A6HZ30 [REACH, Sparser; PMID 32227113]
2. Transcription factors without a cited paper, each regulates transcription of A6HZ30: E2f4, Egr1, Ets1, Spi1, Tfap2c [PAZAR, DoRothEA confidence D]; Nrf1 [ENCODE-proximal]; Six5 [ReMap, DoRothEA confidence D]